EMBL GEMs Granulicella mallensis MP5ACTX8: Aromatic Compound degradation
Organism: Granulicella mallensis MP5ACTX8
4 reactions and 4 genes.
The model file names no subsystems; reactions are grouped by the subsystem or pathway that their identifiers have in BiGG, VMH, KEGG or MetaCyc, so a group may be only a fragment of its pathway.

1. Benzoylsuccinyl-CoA thiolase (BSCT)
   Coenzyme A + 4 H+ + O-Succinylbenzoyl-CoA <-> Succinyl-CoA + Benzoyl-CoA  (cytosol)

2. Succinyl:4-hydroxybenzoate CoA transferase (SUCBZT2)
   4-Hydroxybenzoate + Succinyl-CoA <-> Succinate + 4 hydroxybenoyl CoA  (cytosol)

3. 4-hydroxybenzoylCoA reducatse (4HBZR)
   6 H+ + 4 hydroxybenoyl CoA + Ferredoxin (reduced form 4:2) -> H2O + Benzoyl-CoA + Ferredoxin (oxidized form 4:2)  (cytosol)
   Genes: WP_014265571.1 and WP_014265572.1 and WP_014266738.1

4. Benzaldehyde dehydrogenase (BZDH), EC 1.2.1.29
   H2O + Nicotinamide adenine dinucleotide + Benzaldehyde -> 2 H+ + Nicotinamide adenine dinucleotide - reduced + Benzoate  (cytosol)
   Genes: WP_014267922.1

Genes: WP_014265571.1, WP_014265572.1, WP_014266738.1, WP_014267922.1